MapMan bin: RNA processing > RNA modification > tRNA methylation > tRNA guanosine-methyltransferase (TRM1)
Species: Cenchrus purpureus
Database: MapMan bin assignment (PLAZA 5.0)
Identifier: 16.5.7.6
Parent bin: RNA processing > RNA modification > tRNA methylation

Genes assigned to this bin (3):
- GWHGAORA016492
- GWHGAORA055435
- GWHGAORA027085
